Thiamine diphosphate biosynthesis in Haloplasma contractile SSD-17B

Class: Cofactor biosynthesis. Proteins placed by automatic annotation (unreviewed entries).

Sub-pathway: 4-methyl-5-(2-phosphoethyl)-thiazole from 5-(2-hydroxyethyl)-4-methylthiazole
Step 1 of 1: hydroxyethylthiazole kinase (EC 2.7.1.50). Genes: thiM (HLPCO_002098, U2E9P5)
  5-(2-hydroxyethyl)-4-methylthiazole + ATP = 4-methyl-5-(2-phosphooxyethyl)-thiazole + ADP + H(+) [RHEA:24212]

Sub-pathway: thiamine phosphate from 4-amino-2-methyl-5-diphosphomethylpyrimidine and 4-methyl-5-(2-phosphoethyl)-thiazole
Step 1 of 1: thiamine phosphate synthase (EC 2.5.1.3). Genes: thiE (HLPCO_002097, U2DTR3)
  2-(2-carboxy-4-methylthiazol-5-yl)ethyl phosphate + 4-amino-2-methyl-5-(diphosphooxymethyl)pyrimidine + 2 H(+) = thiamine phosphate + CO2 + diphosphate [RHEA:47848]
  4-methyl-5-(2-phosphooxyethyl)-thiazole + 4-amino-2-methyl-5-(diphosphooxymethyl)pyrimidine + H(+) = thiamine phosphate + diphosphate [RHEA:22328]
  2-[(2R,5Z)-2-carboxy-4-methylthiazol-5(2H)-ylidene]ethyl phosphate + 4-amino-2-methyl-5-(diphosphooxymethyl)pyrimidine + 2 H(+) = thiamine phosphate + CO2 + diphosphate [RHEA:47844]

Not placed at a step:
Member: tRNA uracil 4-sulfurtransferase (EC 2.8.1.4). Genes: thiI (HLPCO_000303, U2DZL2)
  [ThiI sulfur-carrier protein]-S-sulfanyl-L-cysteine + a uridine in tRNA + 2 reduced [2Fe-2S]-[ferredoxin] + ATP + H(+) = [ThiI sulfur-carrier protein]-L-cysteine + a 4-thiouridine in tRNA + 2 oxidized [2Fe-2S]-[ferredoxin] + AMP + diphosphate [RHEA:24176]
  [ThiS sulfur-carrier protein]-C-terminal Gly-Gly-AMP + S-sulfanyl-L-cysteinyl-[cysteine desulfurase] + AH2 = [ThiS sulfur-carrier protein]-C-terminal-Gly-aminoethanethioate + L-cysteinyl-[cysteine desulfurase] + A + AMP + 2 H(+) [RHEA:43340]
